# Cell wall organisation > pectin > rhamnogalacturonan I > modification and degradation > beta-galactosidase (BGAL)

Organism: Glycine max
Source: MapMan bin assignment (MapMan store resource 533)

Genes assigned to this bin (37):
- glyma.17g047400
- LOC100811187 (beta-galactosidase 1)
- LOC100789220 (beta-galactosidase 16)
- glyma.u018900
- LOC100784169 (beta-galactosidase 15)
- LOC100795923 (beta-galactosidase 15)
- LOC100810170 (beta-galactosidase)
- LOC100814111 (beta-galactosidase 3)
- LOC100818981 (beta-galactosidase 5)
- LOC102663614 (beta-galactosidase 13)
- LOC100796445 (beta-galactosidase)
- glyma.06g028700
- LOC100783905 (beta-galactosidase 17)
- LOC100806403 (beta-galactosidase 15)
- LOC100791456 (beta-galactosidase 13)
- LOC100818637 (beta-galactosidase 6)
- LOC100785688 (beta-galactosidase 1)
- LOC100787084 (beta-galactosidase 1)
- LOC100780980 (beta-galactosidase 16)
- LOC100301878 (lectin)
- LOC100820539 (beta-galactosidase 8)
- LOC100795578 (beta-galactosidase 15)
- LOC100793198 (beta-galactosidase 8)
- LOC100804103 (beta-galactosidase 5)
- LOC100781074 (beta-galactosidase 1)
- LOC100782510 (beta-galactosidase 6)
- LOC100781959 (beta-galactosidase)
- LOC100789201 (beta-galactosidase 15)
- glyma.01g170200
- LOC100795144 (beta-galactosidase 5)
- LOC100813064 (beta-galactosidase 6)
- LOC100792629 (beta-galactosidase)
- LOC100780092 (beta-galactosidase 13)
- LOC106795462 (beta-galactosidase)
- LOC100804036 (beta-galactosidase 8)
- LOC100798501 (beta-galactosidase 3)
- LOC100780897 (beta-galactosidase 3)

Identifier: 21.3.2.2.3
Parent bin: Cell wall organisation > pectin > rhamnogalacturonan I > modification and degradation
